AGORA2 Acinetobacter haemolyticus ATCC 19194: Vitamin B12 metabolism
Organism: Acinetobacter haemolyticus ATCC 19194
12 reactions and 8 genes.

1. Cobinamide adenyltransferase, EC 2.5.1.17
   ATP + Cobinamide + H+ ⇌ Adenosyl cobinamide + triphosphate(5-)  (cytosol)

2. Adenosyl cobinamide kinase, EC 2.7.1.156
   Adenosyl cobinamide + ATP → Adenosyl cobinamide phosphate + ADP + H+  (cytosol)
   Genes: HMPREF0015_RS08250

3. Adenosyl cobinamide phosphate guanyltransferase, EC 2.7.1.156
   Adenosyl cobinamide phosphate + GTP + H+ → Adenosine-GDP-cobinamide + Diphosphate  (cytosol)
   Genes: 707232.3.185_35.peg

4. Adenosylcobalamin 5-phosphate synthase, EC 3.1.3.73
   Adenosine-GDP-cobinamide + N1-(alpha-D-ribosyl)-5,6-dimethylbenzimidazole → Adenosylcobalamin + GMP + H+  (cytosol)
   Genes: 707232.3.189_37.peg

5. Adenosyl cobinamide kinase (GTP), EC 2.7.1.156
   Adenosyl cobinamide + GTP → Adenosyl cobinamide phosphate + GDP + H+  (cytosol)
   Genes: HMPREF0015_RS08250

6. Oxygen Independent coproporphyrinogen-III oxidase, EC 1.3.99.22
   2 S-Adenosyl-L-methionine + Coproporphyrinogen III → 2 CO2 + 2 5-Deoxyadenosine + 2 L-methionine + Protoporphyrinogen IX  (cytosol)

7. cob(I)yrinic acid a,c-diamide adenosyltransferase, EC 2.5.1.17
   ATP + Cob(I)yrinate a,c diamide + H+ → Adenosyl cobyrinate diamide + triphosphate(5-)  (cytosol)
   Genes: 707232.3.1186_31.peg

8. alpha-ribazole 5-phosphate phosphatase, EC 3.1.3.-
   N1-(5-Phospho-alpha-D-ribosyl)-5,6-dimethylbenzimidazole + H2O → phosphate + N1-(alpha-D-ribosyl)-5,6-dimethylbenzimidazole  (cytosol)
   Genes: HMPREF0015_RS08260

9. S adenosyl L methionine uroporphyrinogen III C methyltransferase
   S-Adenosyl-L-methionine + Uroporphyrinogen III ⇌ S-Adenosyl-L-homocysteine + H+ + Precorrin 1  (cytosol)
   Genes: HMPREF0015_RS12370

10. S adenosyl L methionine precorrin 1 C methyltransferase
   S-Adenosyl-L-methionine + Precorrin 1 ⇌ S-Adenosyl-L-homocysteine + dihydrosirohydrochlorin  (cytosol)
   Genes: HMPREF0015_RS12370

11. sirohydrochlorin dehydrogenase (NAD), EC 1.3.1.76, 2.1.1.107
   dihydrosirohydrochlorin + NAD+ → H+ + NADH + sirohydrochlorin  (cytosol)
   Genes: 707232.3.1003_1_2.peg or 707232.3.1003_1_2.peg

12. sirohydrochlorin ferrochelatase, EC 2.1.1.107, 1.3.1.76, 4.99.1.4
   Fe2+ + sirohydrochlorin → 3 H+ + Siroheme  (cytosol)
   Genes: HMPREF0015_RS12370 or WP_004640407.1